Organism: Lacimicrobium alkaliphilum. Proteins placed by automatic annotation (unreviewed entries).

Sub-pathway: dimethylallyl diphosphate from (2E)-4-hydroxy-3-methylbutenyl diphosphate
Step 1 of 1: 4-hydroxy-3-methylbut-2-enyl diphosphate reductase (EC 1.17.7.4). Genes: ispH (AT746_13520, A0A0U3B1Q3)
  isopentenyl diphosphate + 2 oxidized [2Fe-2S]-[ferredoxin] + H2O = (2E)-4-hydroxy-3-methylbut-2-enyl diphosphate + 2 reduced [2Fe-2S]-[ferredoxin] + 2 H(+) [RHEA:24488]
  dimethylallyl diphosphate + 2 oxidized [2Fe-2S]-[ferredoxin] + H2O = (2E)-4-hydroxy-3-methylbut-2-enyl diphosphate + 2 reduced [2Fe-2S]-[ferredoxin] + 2 H(+) [RHEA:24825]

Pathway: dimethylallyl diphosphate biosynthesis (isoprenoid biosynthesis) in Lacimicrobium alkaliphilum.
